Organism: Zea mays M162W
Source: MaizeGDB_E2P2_M162W E2P2 pathway table (computationally predicted pathway/genome database)

Reaction steps:
1. D-glucopyranose 6-phosphate => 1D-myo-inositol 3-monophosphate (EC 5.5.1.4)
   enzyme: inositol-3-phosphate synthase, encoded by Zm00033ab009250, Zm00033ab029090, Zm00033ab085230, Zm00033ab085240, Zm00033ab211080, Zm00033ab236680, Zm00033ab293690, Zm00033ab400050, Zm00033ab400060, Zm00033ab424190, Zm00033ab440570
2. myo-inositol + ATP => H+ + 1D-myo-inositol 3-monophosphate + ADP (EC 2.7.1.64)
   enzyme: inositol 3-kinase, encoded by Zm00033ab059360
3. 1D-myo-inositol 3-monophosphate + ATP => H+ + D-myo-inositol (3,4)-bisphosphate + ADP
   no enzyme is linked to this step in the database
   follows step 1
4. D-myo-inositol (3,4)-bisphosphate + ATP => H+ + D-myo-inositol (3,4,6)-trisphosphate + ADP
   no enzyme is linked to this step in the database
5. D-myo-inositol (3,4,6)-trisphosphate + ATP => H+ + D-myo-inositol (3,4,5,6)-tetrakisphosphate + ADP
   no enzyme is linked to this step in the database
6. D-myo-inositol (3,4,5,6)-tetrakisphosphate + ATP => H+ + D-myo-inositol 1,3,4,5,6-pentakisphosphate + ADP (EC 2.7.1.134)
   enzyme: inositol-tetrakisphosphate 1-kinase, encoded by Zm00033ab025740, Zm00033ab026620, Zm00033ab058640, Zm00033ab059180, Zm00033ab071260, Zm00033ab190560, Zm00033ab228250, Zm00033ab255190, Zm00033ab338050, Zm00033ab394960, Zm00033ab422310
7. ATP + D-myo-inositol 1,3,4,5,6-pentakisphosphate => ADP + phytate + H+ (EC 2.7.1.158)
   enzyme: inositol-pentakisphosphate 2-kinase, encoded by Zm00033ab070830, Zm00033ab458050

Genes (25): Zm00033ab009250, Zm00033ab029090, Zm00033ab085230, Zm00033ab085240, Zm00033ab211080, Zm00033ab236680, Zm00033ab293690, Zm00033ab400050, Zm00033ab400060, Zm00033ab424190, Zm00033ab440570, Zm00033ab059360, Zm00033ab025740, Zm00033ab026620, Zm00033ab058640, Zm00033ab059180, Zm00033ab071260, Zm00033ab190560, Zm00033ab228250, Zm00033ab255190, Zm00033ab338050, Zm00033ab394960, Zm00033ab422310, Zm00033ab070830, Zm00033ab458050

Pathway name: 1D-myo-inositol hexakisphosphate biosynthesis III (Spirodela polyrrhiza)

Identifier: PWY-4661
Synonyms: lipid-independent phytic acid biosynthesis; lipid-independent InsP6 biosynthesis; lipid-independent phytate biosynthesis; hexakisphosphate biosynthesis (lipid-independent); phytate biosynthesis
Pathway class: Phytate Biosynthesis
Linked pathways: myo-inositol -> myo-inositol biosynthesis
Evidence in the reference record: computational

Summary (from the reference record of this pathway):
General Information: Phytate (phytic acid) is the most abundant myo-inositol phosphate (hexakisphosphate) in plant cells. Phytate serves as a storage form of myo-inositol, phosphate and mineral nutrients for utilization during seed germination and seedling growth. It is deposited within single-membrane storage organelles referred to as protein bodies and is usually present as mixed complexes with minerals (K+, Mg2+, Ca2+, Fe2+, Zn2+) known as phytin [PMID 11590064, 8744268]. Up to 80% of the total seed phosphorus is stored in phytin [PMID 15700415]. Although phytate is found in large quantities in seeds, it is also present in other plant tissues and organs such as pollen, roots, tuber and turions (for review see [PMID 14568069]). The potential of phytate to form very stable complexes with mineral and proteins confers upon this molecule its notorious antinutritional properties. Humans and monogastric animals lack the hydrolytic phytases in their digestive tract. Therefore, the high concentrations of phytate in food grains and its ability to chelate mineral cations compromise mineral absorption. Undigested phytate in animal waste also contributes to eutrophication and environmental phosphorus pollution [PMID 11590064, 11906835]. Currently, little is known of the biosynthesis of phytate. There appears to be several routes of synthesis: a lipid-dependent route which uses Ins(1,4,5)P3 produced from phosphatidylinositol 4,5-biphosphate hydrolysis by phospholipase C, and a lipid-independent route relying on the phosphorylation of myo-inositol or Ins(3)P. This Pathway in Plants: To date the biosynthesis of phytate following this pathway has only been fully reported in the aquatic monocotyledonous plant Spirodela polyrhiza [PMID 8660287] and differs from that reported in the slime mould Dictyostelium discoideum (which goes via Ins(3,4,5)P3 instead of Ins(3,4,6)P3 in this pathway). The sequence of conversions from Ins(3)P1 to phytate has been evidenced by feeding radiolabeled inositol phosphates to Spirodela polyrhiza. No enzymes are available for this organism. Several enzymes have been characterized in maize where this pathway is likely to occur [PMID 15237968, 12586875, 15918884]. Ins(3)P1 can be obtained from two different routes: the conversion of glucose-6-phosphate or myo-inositol. The first reaction is performed by an Ins(3)P1 synthase (MIPS) [PMID 15237968]. The second reaction is catalyzed by a myo-inositol kinase [PMID 15918884]. The enzymes allowing the conversion of Ins(3)P1 to phytate in this pathway have not been characterized in great detail as yet. However a myo-inositol polyphosphate kinase has been detected in maize which phosphorylates Ins(3,4,5,6)P4. Unfortunately, the exact nature of the kinase activity of this enzyme is not yet know as the reaction product have not been characterized [PMID 12586875].
